Organism: Digitaria exilis
Source: MapMan bin assignment (PLAZA 5.0)

Genes assigned to this bin (2):
- Dexi9A01G0032130
- Dexi9B01G0030850

MapMan bin: Protein homeostasis > ubiquitin-proteasome system > membrane-associated protein degradation > ER-associated protein degradation (ERAD) > substrate processing > E4 multiubiquitination enzyme (UFD2)
Identifier: 19.2.4.2.3.1
Parent bin: Protein homeostasis > ubiquitin-proteasome system > membrane-associated protein degradation > ER-associated protein degradation (ERAD) > substrate processing
